# Cell cycle organisation > DNA replication > initiation > MCM8-9 auxiliary complex > component MCM8

Organism: Helianthus annuus
Source: MapMan bin assignment (PLAZA 5.0)

Genes assigned to this bin (1):
- HanXRQChr13g0399761

Identifier: 13.2.2.2.1
Parent bin: Cell cycle organisation > DNA replication > initiation > MCM8-9 auxiliary complex
